Organism: Penicillium coprophilum. Proteins placed by automatic annotation (unreviewed entries).

Other members. Genes: PENCOP_c015G00906 (A0A1V6U8I9), PENCOP_c015G01676 (A0A1V6U8L2)

Pathway: biotin biosynthesis (cofactor biosynthesis) in Penicillium coprophilum.
